Organism: Latilactobacillus sakei subsp. sakei 23K. Proteins placed by automatic annotation (unreviewed entries).

Sub-pathway: D-glyceraldehyde 3-phosphate and glycerone phosphate from D-glucose
Step 3 of 4: 6-phosphofructokinase (EC 2.7.1.11). Genes: pfk (LCA_1033, Q38WU6)
  beta-D-fructose 6-phosphate + ATP = beta-D-fructose 1,6-bisphosphate + ADP + H(+) [RHEA:16109]

Sub-pathway: pyruvate from D-glyceraldehyde 3-phosphate
Step 5 of 5: pyruvate kinase (EC 2.7.1.40). Genes: pyk (LCA_1032, Q38WU7)
  pyruvate + ATP = phosphoenolpyruvate + ADP + H(+) [RHEA:18157]

Pathway: glycolysis (carbohydrate degradation) in Latilactobacillus sakei subsp. sakei 23K.
